MapMan bin: Protein biosynthesis > organelle machinery > translation initiation > initiation factor (IF-2)
Species: Spirodela polyrhiza
Database: MapMan bin assignment (MapMan store resource 545)
Identifier: 17.6.3.3
Parent bin: Protein biosynthesis > organelle machinery > translation initiation

Genes assigned to this bin (2):
- spipo0g0055300
- spipo32g0011600
